Cell wall biosynthesis in Aerococcus viridans LL1
Subsystem of AGORA2 Aerococcus viridans LL1, a genome-scale metabolic model of Aerococcus viridans LL1, version 2.01. It holds 33 reactions and 33 genes.

reaction | equation | compartment | EC | gene rule | PMID
dTDP-4-amino-4,6-dideoxy-D-glucose ammonia-lyase(dTDP-3-oxo-4,6-dideoxy-D-glucose-forming) | dTDP-4-amino-4,6-dideoxy-D-galactose <-> dTDP-3-oxo-4,6-dideoxy-D-glucose + Ammonium | cytosol | - | Y15_RS0101545 | -
R07384 | CMP + 2 H+ + Plasmenylethanolamine <-> 1-Alkenyl-2-acylglycerol + CDP-ethanolamine(1-) | cytosol | - | Y15_RS0107130 or WP_016897664.1 | -
CDP-glycerol polyglycerophosphate glycerophosphotransferase | N-Acetyl-beta-D-mannosaminyl-1,4-N-acetyl-D- glucosaminyldiphosphoundecaprenol + 45 CDPglycerol <-> 45 CMP + 45 H+ + Prenol-45n teichoic acid | cytosol | - | - | -
D-alanine-polyphosphoribitol ligase | 45 D-alanine + 45 ATP + Prenol-45n teichoic acid -> 45 AMP + 45 H2O + 45 Diphosphate + Prenol-45n teichoic acid-alanine substituted | cytosol | - | - | -
Teichoic acid D-alanine substituted export | Peptidoglycan polymer (n-1 subunits) + Prenol-45n teichoic acid-alanine substituted <-> glycerol teichoic acid (n=45), linked, D-ala substituted + Undecaprenyl phosphate | cytosol | - | unknown gene and Y15_RS0102600 | -
UDP-N-acetylglucosamine:undecaprenylphosphate N-acetylglucosamine -1-phosphate transferase | UDP-N-acetyl-alpha-D-glucosamine(2-) + Undecaprenyl phosphate -> UMP + Undecaprenyl diphospho N-acetyl-glucosamine | cytosol | 2.7.8.33 | - | -
Minor teichoic acid synthesis (n=30) | H2O + 30 UDP-N-acetyl-D-galactosamine(2-) + 30 UDPglucose <-> minor teichoic acid (acetylgalactosamine glucose phosphate, n=30) + 30 UDP + 30 UMP | cytosol | - | - | -
teichuronic acid n=45 unlinked GalNAc-GlcA repeated | 45 UDP-N-acetyl-D-galactosamine(2-) + 45 UDP-D-glucuronate <-> 45 H+ + teichuronic acid (GlcA + GalNac, 45 repeating unit) + 45 UDP + 45 UMP | cytosol | - | unknown gene and Y15_RS0100355 and unknown gene and Y15_RS0100365 and unknown genes | -
phospho-N-acetylmuramoyl-pentapeptide-transferase (gamma-glutamate) | UDP-N-acetylmuramoyl-L-alanyl-gamma-D-glutamyl-L-lysyl-D-alanyl-D-alanine + Undecaprenyl phosphate -> Undecaprenyl-diphospho-N-acetylmuramoyl-L-alanyl-gamma-D-glutamyl-L-lysyl-D-alanyl-D-alanine + UMP | cytosol | 2.7.8.13 | Y15_RS0107130 or WP_016897664.1 | -
UDP-N-acetylglucosamine-N-acetylmuramyl-(pentapeptide)pyrophosphoryl-undecaprenol N-acetylglucosamine transferase | Undecaprenyl-diphospho-N-acetylmuramoyl-L-alanyl-gamma-D-glutamyl-L-lysyl-D-alanyl-D-alanine + UDP-N-acetyl-alpha-D-glucosamine(2-) -> H+ + Undecaprenyl-diphospho-N-acetylmuramoyl-(N-acetylglucosamine)-L-alanyl-gamma-D-glutamyl-L-lysyl-D-alanyl-D-alanine + UDP | cytosol | 2.4.1.227 | Y15_RS0107120 or WP_016897662.1 | -
glutamine synthetase (uaaGgla) | ATP + Ammonium + Undecaprenyl-diphospho-N-acetylmuramoyl-(N-acetylglucosamine)-L-alanyl-gamma-D-glutamyl-L-lysyl-D-alanyl-D-alanine -> ADP + H+ + phosphate + Undecaprenyl-diphospho-N-acetylmuramoyl-(N-acetylglucosamine)-L-alanyl-D-isoglutaminyl-L-lysyl-D-alanyl-D-alanine | cytosol | 6.3.1.2 | Y15_RS0100240 | -
phospho-N-acetylmuramoyl-pentapeptide-transferase (meso-2,6-diaminopimelate) | Undecaprenyl phosphate + UDP-N-acetylmuramoyl-L-alanyl-D-glutamyl-meso-2,6-diaminopimeloyl-D-alanyl-D-alanine -> Undecaprenyl-diphospho-N-acetylmuramoyl-L-alanyl-D-glutamyl-meso-2,6-diaminopimeloyl-D-alanyl-D-alanine + UMP | cytosol | 2.7.8.13 | Y15_RS0107130 or WP_016897664.1 | -
UDP-N-acetylglucosamine-N-acetylmuramyl-(pentapeptide)pyrophosphoryl-undecaprenol N-acetylglucosamine transferase | UDP-N-acetyl-alpha-D-glucosamine(2-) + Undecaprenyl-diphospho-N-acetylmuramoyl-L-alanyl-D-glutamyl-meso-2,6-diaminopimeloyl-D-alanyl-D-alanine -> H+ + Undecaprenyl-diphospho-N-acetylmuramoyl-(N-acetylglucosamine)-L-ala-D-glu-meso-2,6-diaminopimeloyl-D-ala-D-ala + UDP | cytosol | 2.4.1.227 | WP_016897662.1 or Y15_RS0107120 | -
glutamine synthetase (uaagmda) | ATP + Ammonium + Undecaprenyl-diphospho-N-acetylmuramoyl-(N-acetylglucosamine)-L-ala-D-glu-meso-2,6-diaminopimeloyl-D-ala-D-ala -> ADP + H+ + phosphate + Undecaprenyl-diphospho-N-acetylmuramoyl-(N-acetylglucosamine)-L-alanyl-D-glutaminyl-meso-2,6-diaminopimeloyl-D-alanyl-D-alanine | cytosol | 6.3.1.2 | Y15_RS0100240 | -
Peptidoglycan subunit synthesis | Peptidoglycan polymer (n-1 subunits) + H+ + Undecaprenyl-diphospho-N-acetylmuramoyl-(N-acetylglucosamine)-L-ala-D-glu-meso-2,6-diaminopimeloyl-D-ala-D-ala -> Peptidoglycan polymer (n subunits) + CO2 + Undecaprenyl diphosphate | cytosol | - | Y15_RS09740 or Y15_RS0107645 or Y15_RS0103450 | -
undecaprenyl-diphosphatase | H2O + Undecaprenyl diphosphate -> H+ + phosphate + Undecaprenyl phosphate | cytosol | 3.6.1.27 | Y15_RS0105460 or WP_000242080.1 or Y15_RS0103770 or WP_016897057.1 | -
Teichoic acid glucose substituted export | Peptidoglycan polymer (n-1 subunits) + Prenol-45n teichoic acid-glucose substituted <-> glycerol teichoic acid (n=45), linked, glucose substituted + Undecaprenyl phosphate | cytosol | - | unknown gene and Y15_RS0102600 | -
Teichoic acid unsubstituted export | Peptidoglycan polymer (n-1 subunits) + Prenol-45n teichoic acid <-> glycerol teichoic acid (n=45), linked, unsubstituted + Undecaprenyl phosphate | cytosol | - | Y15_RS0102600 and unknown gene | -
Polyglycerol-phosphate alpha-glucosyltransferase | Prenol-45n teichoic acid + 45 UDPglucose <-> 45 H+ + Prenol-45n teichoic acid-glucose substituted + 45 UDP | cytosol | - | - | -
Ethanolamine ammonia-lyase | Ethanolamine -> Acetaldehyde + Ammonium | cytosol | 4.3.1.7 | Y15_RS0100575 or WP_016896451.1 | -
glucosamine-1-phosphate N-acetyltransferase | Acetyl-CoA + D-Glucosamine 1-phosphate -> N-Acetyl-D-glucosamine 1-phosphate + CoA + H+ | cytosol | 2.3.1.157 | 1175629.3.195_5_4.peg | -
glutamine synthetase (uaaAgld) | ATP + Ammonium + Undecaprenyl-diphospho-N-acetylmuramoyl-(N-acetylglucosamine)-L-alanyl-D-glutamyl-L-lysyl-D-alanyl-D-alanine -> ADP + H+ + phosphate + Undecaprenyl-diphospho-N-acetylmuramoyl-(N-acetylglucosamine)-L-alanyl-D-glutaminyl-L-lysyl-D-alanyl-D-alanine | cytosol | 6.3.1.2 | Y15_RS0100240 | -
Hexadecanoyl(palmitoyl)-glycerol-3-phosphate O-acyltransferase | Glycerol 3-phosphate + fa6coa,Iso-C16:0 CoA Isohexadecanoyl-CoA <-> 1-hexadecanoyl-sn-glycerol 3-phosphate + CoA | cytosol | - | Y15_RS0104015 and Y15_RS0102535 | -
phosphoglucosamine mutase | D-Glucosamine 1-phosphate <-> D-Glucosamine 6-phosphate | cytosol | 5.4.2.10 | 1175629.3.1029_3.peg or 1175629.3.452_3.peg | -
Stearoyl-glycerol-3-phosphate O-acyltransferase | Glycerol 3-phosphate + Stearoyl-CoA (n-C18:0CoA) -> 1-octadecanoyl-sn-glycerol 3-phosphate + CoA | cytosol | - | Y15_RS0104015 and Y15_RS0102535 | -
Tetradecanoyl-CoA(myristoyl)-glycerol-3-phosphate O-acyltransferase | Glycerol 3-phosphate + Tetradecanoyl-CoA (n-C14:0CoA) <-> 1-tetradecanoyl-sn-glycerol 3-phosphate + CoA | cytosol | - | Y15_RS0104015 and Y15_RS0102535 | -
UDP-N-acetylenolpyruvoylglucosamine reductase | H+ + NADPH + UDP-N-acetyl-3-O-(1-carboxyvinyl)-D-glucosamine -> NADP+ + UDP-N-acetylmuramate | cytosol | 1.1.1.158 | Y15_RS0103060 or WP_016896921.1 | -
UDP-N-acetylmuramoyl-L-alanine synthetase | L-alanine + ATP + UDP-N-acetylmuramate -> ADP + H+ + phosphate + UDP-N-acetylmuramoyl-L-alanine | cytosol | 6.3.2.8 | Y15_RS0107560 | -
UDP-N-acetylmuramoyl-L-alanyl-D-glutamate synthetase | ATP + D-Glutamate + UDP-N-acetylmuramoyl-L-alanine -> ADP + H+ + phosphate + UDP-N-acetylmuramoyl-L-alanyl-D-glutamate | cytosol | 6.3.2.9 | Y15_RS0107125 or WP_016897663.1 | -
UDP-N-acetylmuramoyl-L-alanyl-D-glutamate:L-lysine ligase | ATP + L-lysine + UDP-N-acetylmuramoyl-L-alanyl-D-glutamate <-> ADP + H+ + phosphate + UDP-N-acetylmuramoyl-L-alanyl-alpha-D-glutamyl-L-lysine | cytosol | - | WP_016896889.1 or Y15_RS0102900 | -
UDP-N-acetylmuramoyl-L-alanyl-D-glutamyl-meso-2,6-diaminopimelate synthetase | meso-2,6-Diaminoheptanedioate + ATP + UDP-N-acetylmuramoyl-L-alanyl-D-glutamate -> ADP + H+ + phosphate + UDP-N-acetylmuramoyl-L-alanyl-D-gamma-glutamyl-meso-2,6-diaminopimelate | cytosol | 6.3.2.13 | Y15_RS0100695 or Y15_RS0107220 | -
UDP-N-acetylmuramoyl-L-alanyl-D-glutamyl-meso-2,6-diaminopimeloyl-D-alanyl-D-alanine synthetase | D-Alanyl-D-alanine + ATP + UDP-N-acetylmuramoyl-L-alanyl-D-gamma-glutamyl-meso-2,6-diaminopimelate -> ADP + H+ + phosphate + UDP-N-acetylmuramoyl-L-alanyl-D-glutamyl-meso-2,6-diaminopimeloyl-D-alanyl-D-alanine | cytosol | 6.3.2.15 | - | -
Undecaprenyl diphosphate synthase | Farnesyl diphosphate + 8 Isopentenyl diphosphate -> 8 Diphosphate + Undecaprenyl diphosphate | cytosol | 2.5.1.31 | Y15_RS0106050 | -

Genes: Y15_RS0101545, WP_016896889.1, Y15_RS0102900, Y15_RS0107130, WP_016897664.1, Y15_RS0100575, WP_016896451.1, 1175629.3.195_5_4.peg, Y15_RS0100240, Y15_RS0104015, Y15_RS0102535, Y15_RS09740, Y15_RS0107645, Y15_RS0103450, 1175629.3.1029_3.peg, 1175629.3.452_3.peg, Y15_RS0102600, Y15_RS0100355, Y15_RS0100365, Y15_RS0100695, Y15_RS0107220, Y15_RS0107120, WP_016897662.1, Y15_RS0107125, WP_016897663.1, Y15_RS0107560, Y15_RS0103060, WP_016896921.1, Y15_RS0105460, WP_000242080.1, Y15_RS0103770, WP_016897057.1, Y15_RS0106050